AGORA2 Bacteroides fragilis str 3986 T B 9: Alanine and aspartate metabolism
Organism: Bacteroides fragilis str 3986 T B 9
10 reactions and 15 genes.

1. Alanine dehydrogenase (EC 1.4.1.1)
   L-alanine + H2O + NAD+ <-> H+ + NADH + Ammonium + Pyruvate  (cytosol)
   Genes: M083_RS14910

2. Alanine Racemase, EC 5.1.1.1
   L-alanine <-> D-alanine  (cytosol)
   Genes: M083_RS17205

3. D-alanine--D-alanine ligase (EC 6.3.2.4)
   2 D-alanine + ATP -> ADP + D-Alanyl-D-alanine + H+ + phosphate  (cytosol)

4. Argininosuccinate Lyase, EC 4.3.2.1
   N(omega)-(L-Arginino)succinate <-> L-arginine + Fumarate  (cytosol)
   Genes: M083_RS19035

5. Argininosuccinate Synthase, EC 6.3.4.5
   L-aspartate + ATP + L-citrulline -> AMP + N(omega)-(L-Arginino)succinate + H+ + Diphosphate  (cytosol)
   Genes: M083_RS18985

6. Asparagine Synthase (Glutamine-Hydrolysing), EC 6.3.5.4
   L-aspartate + ATP + L-glutamine + H2O -> AMP + L-asparagine + L-glutamate + H+ + Diphosphate  (cytosol)
   Genes: M083_RS01250 or M083_RS10075

7. L-Asparagine Amidohydrolase / Cyanoamino Acid Metabolism / Nitrogen Metabolism Ec:3.5.1.1 Ec:3.5.1.38
   L-asparagine + H2O -> L-aspartate + Ammonium  (cytosol)
   Genes: M083_RS03605

8. asparagine synthetase, EC 6.3.1.1
   L-aspartate + ATP + Ammonium -> AMP + L-asparagine + H+ + Diphosphate  (cytosol)
   Genes: M083_RS05500

9. L-aspartase, EC 4.3.1.1
   L-aspartate -> Fumarate + Ammonium  (cytosol)
   Genes: M083_RS03615

10. Aspartate Transaminase, EC 2.6.1.1
   2-Oxoglutarate + L-aspartate <-> L-glutamate + Oxaloacetate  (cytosol)
   Genes: M083_RS12150 or M083_RS14430 or M083_RS18675 or M083_RS02760 or M083_RS05000 or M083_RS14000